Disease: Galloway-Mowat syndrome 4
Species: Mus musculus
Database: Rat Genome Database disease ontology annotations
Description: A Galloway-Mowat syndrome that has material basis in homozygous or compound heterozygous mutation in the TP53RK gene on chromosome 20q13.
Identifier: DOID:0080246
Synonyms: GAMOS4; TP53RK-RELATED CONDITION
Parent terms: is a autosomal recessive disease; is a Galloway-Mowat syndrome
Evidence codes: ISO sequence orthology

Genes annotated directly (1):
- Trp53rka (transformation related protein 53 regulating kinase A): ISO from OMIM; ISO from ClinVar PMID:25741868
